One subsystem of EMBL GEMs Nocardia vinacea NBRC 16497, a genome-scale metabolic model of Nocardia vinacea NBRC 16497: 5 reactions and 3 genes.
The model file names no subsystems; reactions are grouped by the subsystem or pathway that their identifiers have in BiGG, VMH, KEGG or MetaCyc, so a group may be only a fragment of its pathway.

1. Amidase, EC 3.5.1.4
   H2O + Acetamide → Acetate + Ammonium  (cytosol)
   Genes: WP_051181802.1

2. Choline dehydrogenase, EC 1.1.1.1
   Choline + Nicotinamide adenine dinucleotide → Betaine aldehyde + H+ + Nicotinamide adenine dinucleotide - reduced  (cytosol)
   Genes: WP_040700102.1

3. D amino acid oxidase, EC 1.4.3.3
   D-Alanine + H2O + O2 → Hydrogen peroxide + Ammonium + Pyruvate  (cytosol)
   Genes: WP_040687568.1

4. G glutamyltransferase, EC 2.3.2.2
   L-Alanine + Reduced glutathione → Cys-Gly + 5 L Glutamyl L alanine  (cytosol)

5. NH4OH dissociation
   H+ + Ammonium hydroxide ⇌ H2O + Ammonium  (cytosol)

Subsystem: Other Amino Acid Metabolism